# One carbon pool by folate - Streptococcus gallolyticus UCN34
KEGG pathway sga00670
Organism: Streptococcus gallolyticus UCN34 (Prokaryotes > Bacteria > Bacilli > Streptococcus)
Projected from a reference pathway through KEGG orthologs, so not all of it need apply to this organism.
Class: Metabolism > Metabolism of cofactors and vitamins

[C1-unit interconversion, prokaryotes (module M00140, complete in this genome)]
Step 1: Tetrahydrofolate <=> 5,10-Methylenetetrahydrofolate. 5,10-Methylenetetrahydrofolate + Glycine + H2O <=> Tetrahydrofolate + L-Serine (R00945, EC 2.1.2.1). Catalysed by glycine hydroxymethyltransferase: glyA (GALLO_1038).
Step 2: 5,10-Methylenetetrahydrofolate <=> 5,10-Methenyltetrahydrofolate. 5,10-Methylenetetrahydrofolate + NADP+ <=> 5,10-Methenyltetrahydrofolate + NADPH (R01220, EC 1.5.1.5). Catalysed by methylenetetrahydrofolate dehydrogenase (NADP+) / methenyltetrahydrofolate cyclohydrolase: folD (GALLO_0622).
Step 3: 5,10-Methenyltetrahydrofolate <=> 10-Formyltetrahydrofolate. 5,10-Methenyltetrahydrofolate + H2O <=> 10-Formyltetrahydrofolate + H+ (R01655, EC 3.5.4.9). Catalysed by methylenetetrahydrofolate dehydrogenase (NADP+) / methenyltetrahydrofolate cyclohydrolase: folD.
Step 4: 10-Formyltetrahydrofolate <=> Tetrahydrofolate. Tetrahydrofolate + Formate + ATP <=> ADP + Orthophosphate + 10-Formyltetrahydrofolate (R00943, EC 6.3.4.3). Catalysed by formate--tetrahydrofolate ligase: GALLO_1115.

[Further reactions]
L-Methionine => S-Adenosyl-L-methionine. Orthophosphate + Diphosphate + S-Adenosyl-L-methionine <=> ATP + L-Methionine + H2O (R00177, EC 2.5.1.6). Catalysed by S-adenosylmethionine synthetase: metK (GALLO_0769).
5-Methyltetrahydrofolate <=> Tetrahydrofolate. 5-Methyltetrahydrofolate + L-Homocysteine <=> Tetrahydrofolate + L-Methionine (R00946, EC 2.1.1.13). Catalysed by methionine synthase / methylenetetrahydrofolate reductase (NADH): GALLO_1315.
5,10-Methylenetetrahydrofolate <=> Dihydrofolate. dUMP + 5,10-Methylenetetrahydrofolate <=> Dihydrofolate + dTMP (R02101, EC 2.1.1.45). Catalysed by thymidylate synthase: ThyA (GALLO_1258).
Dihydrofolate <=> Tetrahydrofolate. Tetrahydrofolate + NAD+ <=> Dihydrofolate + NADH + H+ (R00936, EC 1.5.1.3). Catalysed by dihydrofolate reductase: dfrA (GALLO_1257).
Dihydrofolate <=> Tetrahydrofolate. Tetrahydrofolate + NADP+ <=> Dihydrofolate + NADPH + H+ (R00939, EC 1.5.1.3). Catalysed by dihydrofolate reductase: dfrA.
5,10-Methylenetetrahydrofolate => 5-Methyltetrahydrofolate. 5-Methyltetrahydrofolate + NAD+ <=> 5,10-Methylenetetrahydrofolate + NADH + H+ (R07168, EC 1.5.1.54). Catalysed by methionine synthase / methylenetetrahydrofolate reductase (NADH): GALLO_1315.
Folinic acid => 5,10-Methenyltetrahydrofolate. ATP + Folinic acid + H+ <=> ADP + Orthophosphate + 5,10-Methenyltetrahydrofolate (R02301, EC 6.3.3.2). Catalysed by 5-formyltetrahydrofolate cyclo-ligase: GALLO_2095.
5,10-Methenyltetrahydrofolate => Tetrahydrofolate. 5'-Phosphoribosylglycinamide + 5,10-Methenyltetrahydrofolate + H2O <=> 5'-Phosphoribosyl-N-formylglycinamide + Tetrahydrofolate (R04326, EC 2.1.2.2). Catalysed by phosphoribosylglycinamide formyltransferase 1: purN (GALLO_0029).
10-Formyltetrahydrofolate <=> Tetrahydrofolate. 10-Formyltetrahydrofolate + 5'-Phosphoribosylglycinamide <=> Tetrahydrofolate + 5'-Phosphoribosyl-N-formylglycinamide (R04325, EC 2.1.2.2). Catalysed by phosphoribosylglycinamide formyltransferase 1: purN.
10-Formyltetrahydrofolate <=> Tetrahydrofolate. 10-Formyltetrahydrofolate + 1-(5'-Phosphoribosyl)-5-amino-4-imidazolecarboxamide <=> Tetrahydrofolate + 1-(5'-Phosphoribosyl)-5-formamido-4-imidazolecarboxamide (R04560, EC 2.1.2.3). Catalysed by phosphoribosylaminoimidazolecarboxamide formyltransferase / IMP cyclohydrolase: purD (GALLO_0031).
L-Homocysteine => L-Methionine. S-Methyl-L-methionine + L-Homocysteine <=> 2 L-Methionine (R11063, EC 2.1.1.10). Catalysed by homocysteine S-methyltransferase: GALLO_1252.
Folate => Tetrahydrofolate. Tetrahydrofolate + 2 NAD+ <=> Folate + 2 NADH + 2 H+ (R00937, EC 1.5.1.3). Catalysed by dihydrofolate reductase: dfrA.
Folate => Tetrahydrofolate. Tetrahydrofolate + 2 NADP+ <=> Folate + 2 NADPH + 2 H+ (R00940, EC 1.5.1.3). Catalysed by dihydrofolate reductase: dfrA.
Folate <=> Dihydrofolate. Dihydrofolate + NAD+ <=> Folate + NADH + H+ (R02235, EC 1.5.1.3). Catalysed by dihydrofolate reductase: dfrA.
Folate <=> Dihydrofolate. Dihydrofolate + NADP+ <=> Folate + NADPH + H+ (R02236, EC 1.5.1.3). Catalysed by dihydrofolate reductase: dfrA.

[Other genes on the map]
GALLO_0870: putative Pyruvate/2-oxoglutarate dehydrogenase complex, dihydrolipoamide dehydrogenase (E3) component [K00382; EC 1.8.1.4]

[Modules complete in this genome]
C1-unit interconversion, prokaryotes (M00140)
